# Virion - Lassa virus and SFTS virus - Syngnathus scovelli (Gulf pipefish)
KEGG pathway sscv03273
Organism: Syngnathus scovelli (Gulf pipefish) (Eukaryotes > Animals > Fishes > other Teleostei)
Projected from a reference pathway through KEGG orthologs, so not all of it need apply to this organism.
Class: Genetic Information Processing > Information processing in viruses

Genes
- 125977589: dystroglycan 1-like [K06265]
- 125988320: dystroglycan [K06265]
- 125984592: transferrin receptor protein 1 [K06503]
- tfr1b (125986164): transferrin receptor 1b isoform X1 [K06503]
- lamp1a (125966790): lysosome-associated membrane glycoprotein 1a [K06528]
- lamp1b (125973926): lysosome-associated membrane glycoprotein 1b [K06528]
- lamp2 (125988162): lysosome-associated membrane glycoprotein 2 isoform X1 [K06528]
- 125968461: myosin-11-like isoform X1 [K10352]
- 125968465: myosin-9a [K10352]
- 125969270: myosin-10 isoform X1 [K10352]
- 125983580: myosin-11-like [K10352]
- 125984085: myosin-10-like isoform X1 [K10352]
- 125984086: myosin-9-like isoform X1 [K10352]
- 125965703: protocadherin-1 isoform X1 [K16498]
- 125967738: protocadherin-9 isoform X1 [K16498]
- pcdh20 (125967739): protocadherin-20 [K16498]
- pcdh7a (125968447): protocadherin-7 isoform X1 [K16498]
- pcdh11 (125980522): protocadherin-11 X-linked isoform X1 [K16498]
- 125982101: protocadherin-1 isoform X1 [K16498]
- pcdh7b (125983652): protocadherin-7b isoform X1 [K16498]
